Iron-sulfur cluster biosynthesis in Duganella guangzhouensis

Class: Cofactor biosynthesis. Proteins placed by automatic annotation (unreviewed entries).

Member: cysteine desulfurase (EC 2.8.1.7). Genes: iscS (GJ699_03660, A0A6I2KXD4)
  (sulfur carrier)-H + L-cysteine = (sulfur carrier)-SH + L-alanine [RHEA:43892]
